Folate Metabolism in Paramesorhizobium deserti A 3 E
Subsystem of EMBL GEMs Paramesorhizobium deserti A 3 E, a genome-scale metabolic model of Paramesorhizobium deserti A 3 E. It holds 14 reactions and 15 genes.
The model file names no subsystems; reactions are grouped by the subsystem or pathway that their identifiers have in BiGG, VMH, KEGG or MetaCyc, so a group may be only a fragment of its pathway.

1. Dihydrofolate reductase (DHFOR2)
   7,8-Dihydrofolate + NADP+ ⇌ NADPH + Folate  (cytosol)
   Genes: WP_082766303.1

2. Glycolaldehyde dehydrogenase (GCALDD), EC 1.2.1.21
   Glycolaldehyde + H2O + NAD+ → Glycolate + 2 H+ + NADH  (cytosol)
   Genes: WP_068879837.1 or WP_068882794.1 or WP_068883965.1

3. 2-amino-4-hydroxy-6-hydroxymethyldihydropteridine diphosphokinase (HPPK)
   ATP + 2 Amino 4 hydroxy 6 hydroxymethyl 7 8 dihydropteridine → AMP + H+ + 2 Amino 4 hydroxy 6 hydroxymethyl 7 8 dihydropteridine diphosphate  (cytosol)
   Genes: WP_068882589.1

4. Dihydropteroate synthase (FOLD3), EC 2.5.1.15
   4-Aminobenzoate + 2 Amino 4 hydroxy 6 hydroxymethyl 7 8 dihydropteridine diphosphate → Dihydropteroate + Diphosphate  (cytosol)
   Genes: WP_068882588.1

5. Methylenetetrahydrofolate dehydrogenase (NADP) (MTHFD), EC 1.5.1.5
   5,10-Methylenetetrahydrofolate + NADP+ ⇌ 5,10-Methenyltetrahydrofolate + NADPH  (cytosol)
   Genes: WP_068879918.1

6. Methenyltetrahydrofolate cyclohydrolase (MTHFC), EC 3.5.4.9
   H2O + 5,10-Methenyltetrahydrofolate ⇌ 10-Formyltetrahydrofolate + H+  (cytosol)
   Genes: WP_068879918.1

7. Formyltetrahydrofolate deformylase (FTHFD), EC 3.5.1.10
   10-Formyltetrahydrofolate + H2O → Formate + H+ + 5,6,7,8-Tetrahydrofolate  (cytosol)
   Genes: WP_068880351.1 or WP_068883001.1

8. Tetrahydrofolate aminomethyltransferase (THFAT), EC 2.1.2.10
   H2O + 5,10-Methenyltetrahydrofolate → 5-Formyltetrahydrofolate + H+  (cytosol)
   Genes: WP_068881885.1

9. Aminomethyltransferase (FOMETRi), EC 2.1.2.10
   5-Formyltetrahydrofolate + H+ → H2O + 5,10-Methenyltetrahydrofolate  (cytosol)
   Genes: WP_068881736.1 or WP_068883112.1

10. 5 formethyltetrahydrofolate cyclo ligase (FTHFCL), EC 6.3.3.2
   5-Formyltetrahydrofolate + ATP → ADP + 5,10-Methenyltetrahydrofolate + Phosphate  (cytosol)
   Genes: WP_068883112.1

11. Methylenetetrahydrofolate dehydrogenase  NAD (MTHFD2i), EC 1.5.1.15
   5,10-Methylenetetrahydrofolate + NAD+ → 5,10-Methenyltetrahydrofolate + NADH  (cytosol)
   Genes: WP_068883188.1

12. 5,10-methylenetetrahydrofolate reductase (NADH) (MTHFR2), EC 1.5.1.20
   2 H+ + 5,10-Methylenetetrahydrofolate + NADH → 5-Methyltetrahydrofolate + NAD+  (cytosol)
   Genes: WP_068882374.1

13. 5,10-methylenetetrahydrofolate reductase (NADH) (MTHFR2_1), EC 1.5.1.20
   H+ + 5,10-Methylenetetrahydrofolate + NADH → 5-Methyltetrahydrofolate + NAD+  (cytosol)
   Genes: WP_068882374.1

14. 5 10 methylenetetrahydrofolatereductase  NADPH (MTHFR3), EC 1.5.1.20
   2 H+ + 5,10-Methylenetetrahydrofolate + NADPH → 5-Methyltetrahydrofolate + NADP+  (cytosol)
   Genes: WP_082766307.1

Genes: WP_082766303.1, WP_068882588.1, WP_068881736.1, WP_068883112.1, WP_068880351.1, WP_068883001.1, WP_068879837.1, WP_068882794.1, WP_068883965.1, WP_068882589.1, WP_068879918.1, WP_068883188.1, WP_068882374.1, WP_082766307.1, WP_068881885.1